A KEGG organism pathway
Organism: Dechloromonas aquae (Prokaryotes > Bacteria > Betaproteobacteria > Dechloromonas)
Genes are placed on KEGG's reference pathway by orthology. The organism may not use every step.
Only part of this genome's gene assignments is listed here.

[Reaction sequence 1 (genes listed for only part of it)]
Step 1: Pyruvate => (S)-2-Acetolactate. (S)-2-Acetolactate + CO2 <=> 2 Pyruvate (R00226, EC 2.2.1.6). Catalysed by acetolactate synthase I/III small subunit: ilvN (VX159_10155), ilvN (VX159_11570).
Step 2: (S)-2-Acetolactate <=> 3-Hydroxy-3-methyl-2-oxobutanoic acid (R05071, EC 1.1.1.86). Catalysed by ketol-acid reductoisomerase: ilvC (VX159_11565).
Step 3: 3-Hydroxy-3-methyl-2-oxobutanoic acid <=> (R)-2,3-Dihydroxy-3-methylbutanoate. (R)-2,3-Dihydroxy-3-methylbutanoate + NADP+ <=> 3-Hydroxy-3-methyl-2-oxobutanoic acid + NADPH + H+ (R04440, EC 1.1.1.86). Catalysed by ketol-acid reductoisomerase: ilvC.
- Alternative to steps 2-3: (S)-2-Acetolactate => (R)-2,3-Dihydroxy-3-methylbutanoate. (R)-2,3-Dihydroxy-3-methylbutanoate + NADP+ <=> (S)-2-Acetolactate + NADPH + H+ (R04439, EC 1.1.1.86). Catalysed by ketol-acid reductoisomerase: ilvC.
Step 4: (R)-2,3-Dihydroxy-3-methylbutanoate => 3-Methyl-2-oxobutanoic acid. (R)-2,3-Dihydroxy-3-methylbutanoate <=> 3-Methyl-2-oxobutanoic acid + H2O (R04441, EC 4.2.1.9). Catalysed by dihydroxy-acid dehydratase: ilvD (VX159_14475).
Step 5: 3-Methyl-2-oxobutanoic acid => L-Valine. Reaction R01214.
Step 6: New starting compound: 2-Oxobutanoate => (S)-2-Aceto-2-hydroxybutanoate. Pyruvate + 2-Oxobutanoate <=> (S)-2-Aceto-2-hydroxybutanoate + CO2 (R08648, EC 2.2.1.6). Catalysed by acetolactate synthase I/III small subunit: ilvN.
Step 7: (S)-2-Aceto-2-hydroxybutanoate <=> (R)-3-Hydroxy-3-methyl-2-oxopentanoate (R05069, EC 1.1.1.86). Catalysed by ketol-acid reductoisomerase: ilvC.
Step 8: (R)-3-Hydroxy-3-methyl-2-oxopentanoate <=> (R)-2,3-Dihydroxy-3-methylpentanoate. (R)-2,3-Dihydroxy-3-methylpentanoate + NADP+ <=> (R)-3-Hydroxy-3-methyl-2-oxopentanoate + NADPH + H+ (R05068, EC 1.1.1.86). Catalysed by ketol-acid reductoisomerase: ilvC.
Step 9: (R)-2,3-Dihydroxy-3-methylpentanoate => (S)-3-Methyl-2-oxopentanoic acid. (R)-2,3-Dihydroxy-3-methylpentanoate <=> (S)-3-Methyl-2-oxopentanoic acid + H2O (R05070, EC 4.2.1.9). Catalysed by dihydroxy-acid dehydratase: ilvD.
Step 10: (S)-3-Methyl-2-oxopentanoic acid => L-Isoleucine. Reaction R02199.

[Reaction sequence 2 (genes listed for only part of it)]
Step 1: 3-Methyl-2-oxobutanoic acid + Acetyl-CoA => alpha-Isopropylmalate. Reaction R01213.
Step 2: alpha-Isopropylmalate <=> (2R,3S)-3-Isopropylmalate. alpha-Isopropylmalate <=> 2-Isopropylmaleate + H2O (R03968, EC 4.2.1.33). Catalysed by 3-isopropylmalate/(R)-2-methylmalate dehydratase large subunit: leuC (VX159_11170); 3-isopropylmalate/(R)-2-methylmalate dehydratase small subunit: leuD (VX159_11160). Then: (2R,3S)-3-Isopropylmalate <=> 2-Isopropylmaleate + H2O (R04001, EC 4.2.1.33). Catalysed by 3-isopropylmalate/(R)-2-methylmalate dehydratase large subunit: leuC; 3-isopropylmalate/(R)-2-methylmalate dehydratase small subunit: leuD.
Step 3: (2R,3S)-3-Isopropylmalate => 4-Methyl-2-oxopentanoate. (2R,3S)-3-Isopropylmalate + NAD+ <=> (2S)-2-Isopropyl-3-oxosuccinate + NADH + H+ (R04426, EC 1.1.1.85). Catalysed by 3-isopropylmalate dehydrogenase: leuB (VX159_11155). Then: 4-Methyl-2-oxopentanoate + CO2 <=> (2S)-2-Isopropyl-3-oxosuccinate (R01652). Non-enzymatic.

[Reaction sequence 3 (genes listed for only part of it)]
Step 1: Pyruvate => (R)-2-Methylmalate. Reaction R07399.
Step 2: (R)-2-Methylmalate => 2-Methylmaleate. (R)-2-Methylmalate <=> 2-Methylmaleate + H2O (R03896, EC 4.2.1.35). Catalysed by 3-isopropylmalate/(R)-2-methylmalate dehydratase large subunit: leuC; 3-isopropylmalate/(R)-2-methylmalate dehydratase small subunit: leuD.
Step 3: 2-Methylmaleate => D-erythro-3-Methylmalate. 2-Methylmaleate + H2O <=> D-erythro-3-Methylmalate (R03898, EC 4.2.1.35). Catalysed by 3-isopropylmalate/(R)-2-methylmalate dehydratase large subunit: leuC; 3-isopropylmalate/(R)-2-methylmalate dehydratase small subunit: leuD.
Step 4: D-erythro-3-Methylmalate => 2-Oxobutanoate. 2-Oxobutanoate + CO2 + NADH + H+ <=> D-erythro-3-Methylmalate + NAD+ (R00994, EC 1.1.1.85). Catalysed by 3-isopropylmalate dehydrogenase: leuB.

[Further reactions]
- L-Threonine => 2-Oxobutanoate. L-Threonine <=> 2-Oxobutanoate + Ammonia (R00996, EC 4.3.1.19). Catalysed by threonine dehydratase: ilvA (VX159_00550).

Name of this pathway: Valine, leucine and isoleucine biosynthesis - Dechloromonas aquae
KEGG pathway daj00290
Class: Metabolism > Amino acid metabolism

[Modules complete in this genome]
- Valine/isoleucine biosynthesis, pyruvate => valine / 2-oxobutanoate => isoleucine (M00019)
- Isoleucine biosynthesis, threonine => 2-oxobutanoate => isoleucine (M00570)
- Leucine biosynthesis, 2-oxoisovalerate => 2-oxoisocaproate (M00432)
